Proteasomal Pup-dependent pathway in Streptomyces jeddahensis

Class: Protein degradation. Proteins placed by automatic annotation (unreviewed entries).

Other members. Genes: prcB (STSP_54600, A0A177HJV1), prcA (STSP_54610, A0A177HKD0), pafA (STSP_54640, A0A177HKL9), pup (STSP_54590, A0A177HLT4)
